RrC9878_p1 targets
Raphanus raphanistrum, PlantRegMap

Method: promoter scan with the factor's binding motif, no further support

Genes with the motif in their promoter (664):
RrC10006_p1, RrC1001_p5, RrC10020_p2, RrC10092_p1, RrC100_p6, RrC10120_p1, RrC10174_p1, RrC101_p7, RrC10242_p1, RrC102_p1, RrC10312_p1, RrC10341_p1, RrC10394_p1, RrC10402_p1, RrC10407_p1, RrC10450_p1, RrC10463_p1, RrC1057_p1, RrC10584_p2, RrC10689_p1, RrC10729_p1, RrC10732_p1, RrC10733_p1, RrC10797_p1, RrC10847_p2,
RrC10851_p1, RrC1089_p5, RrC1089_p6, RrC1090_p4, RrC10975_p1, RrC1098_p2, RrC1098_p3, RrC1098_p4, RrC1108_p8, RrC11096_p1, RrC11102_p3, RrC1110_p1, RrC11120_p1, RrC11143_p1, RrC11148_p3, RrC11217_p1, RrC11228_p1, RrC11238_p1, RrC1125_p1, RrC11325_p1, RrC11333_p3, RrC1147_p2, RrC11488_p1, RrC1155_p5, RrC11560_p1,
RrC11593_p4, RrC115_p5, RrC1168_p1, RrC1169_p2, RrC1174_p6, RrC11750_p1, RrC11802_p1, RrC11812_p1, RrC11840_p1, RrC11869_p1, RrC1196_p3, RrC12019_p1, RrC1202_p1, RrC12079_p1, RrC1211_p2, RrC121_p3, RrC12305_p1, RrC12329_p2, RrC12467_p1, RrC1254_p5, RrC1264_p3, RrC1269_p3, RrC12720_p1, RrC12721_p1, RrC12761_p3,
RrC1279_p1, RrC12844_p1, RrC12900_p1, RrC12914_p1, RrC12972_p2, RrC12995_p1, RrC129_p6, RrC12_p3, RrC13028_p1, RrC13028_p2, RrC1303_p6, RrC13069_p1, RrC1308_p7, RrC13122_p2, RrC13123_p1, RrC1316_p1, RrC13204_p1, RrC13242_p2, RrC13285_p1, RrC13299_p1, RrC1331_p4, RrC13336_p1, RrC13338_p2, RrC1334_p2, RrC13366_p2,
RrC1337_p7, RrC13414_p1, RrC1343_p3, RrC134_p1, RrC1358_p4, RrC13608_p1, RrC13653_p4, RrC13688_p1, RrC136_p2, RrC1372_p3, RrC13758_p1, RrC13799_p1, RrC1379_p1, RrC13807_p1, RrC1384_p3, RrC1384_p5, RrC13853_p1, RrC13900_p2, RrC13934_p1, RrC13969_p1, RrC14016_p1, RrC14090_p1, RrC14256_p1, RrC14263_p1, RrC142_p2,
RrC1433_p2, RrC14387_p1, RrC14429_p1, RrC14457_p1, RrC14530_p2, RrC14631_p2, RrC1468_p4, RrC14705_p1, RrC1471_p1, RrC14882_p3, RrC14942_p1, RrC14963_p1, RrC14965_p1, RrC1496_p1, RrC1499_p1, RrC14_p4, RrC15227_p1, RrC15291_p1, RrC15355_p1, RrC153_p9, RrC1543_p3, RrC1543_p4, RrC154_p6, RrC15518_p1, RrC15565_p1,
RrC1581_p4, RrC15824_p1, RrC15828_p1, RrC15901_p1, RrC15979_p1, RrC1601_p3, RrC16034_p1, RrC16087_p1, RrC1609_p7, RrC16117_p2, RrC1620_p5, RrC1636_p3, RrC163_p5, RrC16404_p1, RrC16446_p2, RrC16456_p1, RrC16463_p1, RrC16565_p2, RrC1656_p3, RrC16577_p1, RrC166_p7, RrC166_p8, RrC1682_p5, RrC1685_p1, RrC16924_p1,
RrC16_p1, RrC170_p4, RrC170_p6, RrC1732_p2, RrC1738_p5, RrC17421_p1, RrC17466_p1, RrC174_p12, RrC17502_p1, RrC1750_p1, RrC17534_p1, RrC17795_p1, RrC1779_p1, RrC17899_p1, RrC17902_p1, RrC1794_p4, RrC1798_p4, RrC18061_p1, RrC18180_p1, RrC18218_p1, RrC18260_p1, RrC18370_p1, RrC18516_p2, RrC1867_p3, RrC1871_p6,
RrC1886_p7, RrC19176_p1, RrC1935_p2, RrC1935_p3, RrC1946_p4, RrC195_p7, RrC1962_p1, RrC1968_p4, RrC19711_p1, RrC19721_p2, RrC19782_p1, RrC1990_p2, RrC199_p2, RrC2001_p5, RrC20059_p1, RrC20059_p2, RrC2018_p1, RrC20243_p1, RrC20350_p1, RrC20397_p1, RrC2041_p3, RrC2047_p3, RrC20545_p1, RrC2058_p3, RrC2065_p4,
RrC20661_p1, RrC2071_p1, RrC2090_p1, RrC2097_p2, RrC209_p11, RrC20_p7, RrC2107_p1, RrC2108_p4, RrC2108_p5, RrC2109_p2, RrC2118_p4, RrC2121_p3, RrC21391_p2, RrC213_p3, RrC21753_p1, RrC217_p5, RrC217_p9, RrC2188_p5, RrC21_p1, RrC22017_p1, RrC2202_p3, RrC22041_p1, RrC2205_p5, RrC22062_p1, RrC2225_p1,
RrC2240_p5, RrC2243_p2, RrC2246_p2, RrC2254_p2, RrC2254_p6, RrC22595_p1, RrC22851_p1, RrC2290_p5, RrC2292_p7, RrC229_p2, RrC229_p3, RrC22_p4, RrC2308_p3, RrC23151_p1, RrC231_p5, RrC232_p3, RrC23370_p1, RrC2339_p3, RrC23479_p1, RrC2353_p6, RrC23680_p1, RrC23852_p1, RrC23954_p1, RrC2407_p2, RrC24406_p2,
RrC24465_p1, RrC2463_p2, RrC2471_p2, RrC2484_p1, RrC2490_p3, RrC249_p7, RrC25025_p1, RrC2503_p1, RrC2518_p1, RrC2519_p1, RrC251_p1, RrC2525_p1, RrC2532_p2, RrC2532_p3, RrC254_p4, RrC254_p5, RrC25548_p1, RrC2566_p3, RrC2579_p4, RrC257_p10, RrC25960_p1, RrC261_p3, RrC2665_p1, RrC2668_p2, RrC2668_p3,
RrC2671_p4, RrC2674_p3, RrC26790_p1, RrC2680_p1, RrC26860_p1, RrC26905_p1, RrC2697_p4, RrC2697_p5, RrC27008_p1, RrC27113_p1, RrC271_p3, RrC2726_p3, RrC273_p1, RrC273_p3, RrC27507_p1, RrC2768_p2, RrC2777_p1, RrC279_p1, RrC2805_p2, RrC2805_p3, RrC2807_p3, RrC2818_p2, RrC282_p5, RrC2894_p3, RrC2904_p1,
RrC29259_p1, RrC2947_p1, RrC295_p2, RrC2997_p2, RrC2_p6, RrC2_p7, RrC3034_p3, RrC30501_p1, RrC3061_p6, RrC3091_p1, RrC30924_p1, RrC3108_p1, RrC31628_p1, RrC318_p5, RrC3218_p1, RrC321_p7, RrC3223_p3, RrC322_p5, RrC322_p6, RrC3267_p2, RrC32759_p1, RrC3312_p2, RrC3316_p2, RrC3316_p3, RrC3316_p4,
RrC3325_p1, RrC33281_p1, RrC3351_p4, RrC336_p2, RrC3378_p4, RrC3397_p2, RrC34096_p1, RrC3413_p1, RrC344_p2, RrC3457_p3, RrC3465_p3, RrC3476_p3, RrC34925_p1, RrC3517_p4, RrC353_p9, RrC3540_p1, RrC3548_p1, RrC3549_p2, RrC354_p2, RrC357_p6, RrC35805_p1, RrC358_p6, RrC3607_p1, RrC3655_p3, RrC3678_p2,
RrC3693_p1, RrC369_p4, RrC3711_p1, RrC37125_p1, RrC3726_p1, RrC3739_p1, RrC3740_p2, RrC3743_p1, RrC377_p5, RrC3822_p2, RrC384_p6, RrC3855_p2, RrC3886_p3, RrC3898_p2, RrC39065_p1, RrC3917_p4, RrC3925_p1, RrC3944_p6, RrC394_p5, RrC39795_p1, RrC4046_p2, RrC4078_p2, RrC407_p6, RrC4087_p1, RrC4096_p4,
RrC411_p2, RrC4138_p3, RrC4155_p2, RrC4162_p1, RrC4195_p2, RrC41_p8, RrC4226_p3, RrC4242_p1, RrC4252_p2, RrC42719_p1, RrC427_p1, RrC431_p4, RrC432_p3, RrC4341_p2, RrC435_p10, RrC4384_p2, RrC4393_p3, RrC43_p14, RrC44030_p1, RrC44092_p1, RrC4410_p1, RrC4419_p2, RrC443_p3, RrC4467_p2, RrC4474_p2,
RrC4474_p3, RrC45014_p1, RrC452_p6, RrC4551_p1, RrC4555_p1, RrC4562_p2, RrC458_p3, RrC4655_p1, RrC468_p10, RrC46_p6, RrC4760_p3, RrC47843_p1, RrC4817_p2, RrC4863_p4, RrC4886_p2, RrC4894_p3, RrC4905_p1, RrC492_p10, RrC492_p2, RrC492_p6, RrC4958_p4, RrC497_p6, RrC5008_p1, RrC502_p2, RrC504_p2,
RrC506_p7, RrC5085_p2, RrC5115_p2, RrC511_p2, RrC5124_p1, RrC512_p3, RrC514_p5, RrC5158_p1, RrC515_p4, RrC5189_p2, RrC527_p6, RrC52_p7, RrC5308_p2, RrC5332_p1, RrC533_p7, RrC533_p8, RrC540_p2, RrC5442_p4, RrC547_p4, RrC547_p5, RrC54_p5, RrC5550_p1, RrC5595_p1, RrC5615_p3, RrC561_p4,
RrC5629_p1, RrC56321_p1, RrC5637_p3, RrC5692_p2, RrC5699_p2, RrC56_p4, RrC56_p5, RrC5707_p1, RrC5735_p1, RrC5751_p2, RrC5769_p1, RrC576_p5, RrC5777_p2, RrC5791_p3, RrC5793_p2, RrC5857_p2, RrC5870_p1, RrC5889_p2, RrC5891_p1, RrC5899_p3, RrC5958_p1, RrC5977_p1, RrC6011_p3, RrC6015_p1, RrC6029_p2,
RrC603_p5, RrC6042_p2, RrC6071_p2, RrC6114_p4, RrC6129_p1, RrC6215_p4, RrC6226_p4, RrC6245_p1, RrC6303_p2, RrC6361_p1, RrC6374_p1, RrC6378_p2, RrC637_p6, RrC63_p14, RrC6408_p3, RrC6430_p3, RrC6434_p2, RrC64_p11, RrC6520_p1, RrC6558_p2, RrC656_p3, RrC6582_p2, RrC658_p2, RrC658_p6, RrC6604_p2,
RrC6630_p1, RrC6630_p3, RrC6729_p1, RrC6758_p1, RrC676_p1, RrC6778_p2, RrC6802_p1, RrC682_p2, RrC6830_p1, RrC6887_p3, RrC6905_p1, RrC691_p5, RrC693_p6, RrC695_p5, RrC701_p8, RrC7044_p2, RrC7058_p1, RrC705_p3, RrC7060_p2, RrC707_p1, RrC7096_p3, RrC7114_p1, RrC7129_p1, RrC7162_p1, RrC7183_p3,
RrC7187_p3, RrC718_p3, RrC720_p6, RrC723_p2, RrC727_p7, RrC72_p1, RrC72_p10, RrC72_p9, RrC7308_p1, RrC731_p5, RrC7329_p1, RrC732_p1, RrC736_p3, RrC7404_p1, RrC741_p1, RrC7443_p2, RrC7452_p1, RrC7478_p2, RrC7499_p1, RrC7525_p2, RrC7559_p1, RrC7569_p1, RrC7571_p1, RrC7604_p1, RrC765_p4,
RrC767_p2, RrC769_p4, RrC7712_p2, RrC7759_p2, RrC7764_p2, RrC7780_p4, RrC7794_p1, RrC7808_p3, RrC781_p6, RrC781_p7, RrC7829_p1, RrC789_p2, RrC789_p3, RrC789_p8, RrC7958_p1, RrC7974_p1, RrC801_p6, RrC808_p1, RrC8109_p2, RrC812_p3, RrC8131_p3, RrC8216_p1, RrC8233_p1, RrC823_p7, RrC824_p5,
RrC8309_p1, RrC8406_p2, RrC840_p1, RrC842_p6, RrC8439_p3, RrC8439_p4, RrC844_p2, RrC8465_p1, RrC849_p6, RrC84_p4, RrC852_p3, RrC852_p4, RrC8548_p1, RrC854_p4, RrC8573_p1, RrC85_p12, RrC85_p7, RrC861_p7, RrC863_p1, RrC866_p4, RrC8681_p3, RrC8737_p1, RrC8756_p3, RrC875_p7, RrC8796_p1,
RrC8814_p2, RrC8926_p1, RrC8928_p3, RrC895_p1, RrC896_p2, RrC9045_p1, RrC9081_p2, RrC908_p4, RrC9125_p1, RrC914_p2, RrC9158_p1, RrC9172_p1, RrC9191_p2, RrC9205_p1, RrC9309_p1, RrC932_p1, RrC9373_p2, RrC937_p10, RrC937_p2, RrC937_p9, RrC9402_p2, RrC9464_p2, RrC9489_p1, RrC949_p3, RrC9572_p3,
RrC9585_p1, RrC9601_p2, RrC9678_p1, RrC978_p1, RrC980_p4, RrC980_p5, RrC981_p1, RrC9828_p1, RrC9897_p1, RrC9903_p1, RrC9925_p1, RrC9931_p1, RrC994_p3, RrC9_p8
